MapMan bin: Secondary metabolism > terpenoids > mevalonate pathway
Species: Pisum sativum
Database: MapMan bin assignment (PLAZA 5.0)
Identifier: 9.1.1
Parent bin: Secondary metabolism > terpenoids
Child terms with annotated genes: Secondary metabolism > terpenoids > mevalonate pathway > acetyl-CoA C-acyltransferase (2); Secondary metabolism > terpenoids > mevalonate pathway > 3-hydroxy-3-methylglutaryl-CoA synthase (1); Secondary metabolism > terpenoids > mevalonate pathway > 3-hydroxy-3-methylglutaryl-CoA reductase (4); Secondary metabolism > terpenoids > mevalonate pathway > mevalonate kinase (1); Secondary metabolism > terpenoids > mevalonate pathway > phosphomevalonate kinase (3); Secondary metabolism > terpenoids > mevalonate pathway > mevalonate diphosphate decarboxylase (1); Secondary metabolism > terpenoids > mevalonate pathway > isopentenyl diphosphate isomerase (1)

Secondary metabolism > terpenoids > mevalonate pathway > acetyl-CoA C-acyltransferase (2):
- Psat0s3798g0120
- Psat2g003160

Secondary metabolism > terpenoids > mevalonate pathway > 3-hydroxy-3-methylglutaryl-CoA synthase (1):
- Psat2g181320

Secondary metabolism > terpenoids > mevalonate pathway > 3-hydroxy-3-methylglutaryl-CoA reductase (4):
- Psat0s3229g0120
- Psat2g146800
- Psat0s3314g0080
- Psat0s3155g0040

Secondary metabolism > terpenoids > mevalonate pathway > mevalonate kinase (1):
Psat3g010600

Secondary metabolism > terpenoids > mevalonate pathway > phosphomevalonate kinase (3):
- Psat4g164680
- Psat5g079040
- Psat5g281560

Secondary metabolism > terpenoids > mevalonate pathway > mevalonate diphosphate decarboxylase (1):
Psat6g231280

Secondary metabolism > terpenoids > mevalonate pathway > isopentenyl diphosphate isomerase (1):
Psat3g138120
